Organism: Streptomyces glaucescens. Proteins placed by automatic annotation (unreviewed entries).

Member: glutamate--cysteine ligase (EC 6.3.2.2). Genes: egtA (SGLAU_29370, A0A089XCW4)
  L-cysteine + L-glutamate + ATP = gamma-L-glutamyl-L-cysteine + ADP + phosphate + H(+) [RHEA:13285]
Member: L-histidine N(alpha)-methyltransferase (EC 2.1.1.44). Genes: egtD (SGLAU_29355, A0A089XKT6)
  L-histidine + 3 S-adenosyl-L-methionine = hercynine + 3 S-adenosyl-L-homocysteine + 3 H(+) [RHEA:38471]
Member: gamma-glutamyl hercynylcysteine S-oxide synthase (EC 1.14.99.50). Genes: egtB (SGLAU_29365, A0A089XIL9)
  gamma-L-glutamyl-L-cysteine + hercynine + O2 = gamma-L-glutamyl-hercynylcysteine S-oxide + H2O [RHEA:42672]
Member: gamma-glutamyl hercynylcysteine S-oxide hydrolase (EC 3.5.1.118). Genes: egtC (SGLAU_29360, A0A089Z7Q2)
  gamma-L-glutamyl-hercynylcysteine S-oxide + H2O = S-(hercyn-2-yl)-L-cysteine S-oxide + L-glutamate [RHEA:42684]

Pathway: ergothioneine biosynthesis (amino-acid biosynthesis) in Streptomyces glaucescens.
